Gluconeogenesis in Caulobacter zeae

Class: Carbohydrate biosynthesis. Proteins placed by automatic annotation (unreviewed entries).

Member: glucose-6-phosphate isomerase (EC 5.3.1.9). Genes: pgi (SGCZBJ_24975, A0A2N5CYR8)
  alpha-D-glucose 6-phosphate = beta-D-fructose 6-phosphate [RHEA:11816]
Member: triose-phosphate isomerase (EC 5.3.1.1). Genes: tpiA (SGCZBJ_10090, A0A2N5DKT7)
  D-glyceraldehyde 3-phosphate = dihydroxyacetone phosphate [RHEA:18585]
